TRNA-queuosine biosynthesis in Marinobacterium stanieri

Class: tRNA modification. Proteins placed by automatic annotation (unreviewed entries).

Member: preQ1 synthase (EC 1.7.1.13). Genes: queF (SAMN05421647_104300, A0A1N6SJ46)
  7-aminomethyl-7-carbaguanine + 2 NADP(+) = 7-cyano-7-carbaguanine + 2 NADPH + 3 H(+) [RHEA:13409]
Member: tRNA-guanosine(34) preQ1 transglycosylase (EC 2.4.2.29). Genes: tgt (SAMN05421647_106243, A0A1N6U6Q0)
  7-aminomethyl-7-carbaguanine + guanosine(34) in tRNA = 7-aminomethyl-7-carbaguanosine(34) in tRNA + guanine [RHEA:24104]
Member: S-adenosylmethionine:tRNA ribosyltransferase-isomerase (EC 2.4.99.17). Genes: queA (SAMN05421647_106244, A0A1N6U767)
  7-aminomethyl-7-carbaguanosine(34) in tRNA + S-adenosyl-L-methionine = epoxyqueuosine(34) in tRNA + adenine + L-methionine + 2 H(+) [RHEA:32155]
Member: epoxyqueuosine reductase (EC 1.17.99.6). Genes: queG (SAMN05421647_10631, A0A1N6TUG8)
  epoxyqueuosine(34) in tRNA + AH2 = queuosine(34) in tRNA + A + H2O [RHEA:32159]
